1-deoxy-D-xylulose 5-phosphate biosynthesis in Dinghuibacter silviterrae

Class: Metabolic intermediate biosynthesis. Proteins placed by automatic annotation (unreviewed entries).

Sub-pathway: 1-deoxy-D-xylulose 5-phosphate from D-glyceraldehyde 3-phosphate and pyruvate
Step 1 of 1: 1-deoxy-D-xylulose-5-phosphate synthase (EC 2.2.1.7). Genes: dxs (EDB95_0412, A0A4V3GLG0)
  D-glyceraldehyde 3-phosphate + pyruvate + H(+) = 1-deoxy-D-xylulose 5-phosphate + CO2 [RHEA:12605]
